Organism: Cenchrus purpureus
Source: MapMan bin assignment (PLAZA 5.0)

Cysteine oxidase (30):
GWHGAORA031533, GWHGAORA014666, GWHGAORA063187, GWHGAORA063538, GWHGAORA051550, GWHGAORA020894, GWHGAORA044871, GWHGAORA051552, GWHGAORA021302, GWHGAORA011772, GWHGAORA039052, GWHGAORA032573, GWHGAORA064410, GWHGAORA034560, GWHGAORA021319, GWHGAORA019029, GWHGAORA033922, GWHGAORA019027, GWHGAORA019068, GWHGAORA039051, GWHGAORA051568, GWHGAORA004083, GWHGAORA051584, GWHGAORA019048, GWHGAORA036733,
GWHGAORA051536, GWHGAORA051583, GWHGAORA063164, GWHGAORA041039, GWHGAORA019030

Transferase (2):
GWHGAORA003152, GWHGAORA038100

Nt-glutamine amidase (3):
GWHGAORA037785 GWHGAORA002823 GWHGAORA037775

Nt-asparagine amidase (3):
GWHGAORA029488, GWHGAORA057011, GWHGAORA057032

MapMan bin: Protein homeostasis > ubiquitin-proteasome system > N-degron pathways > Arg/N-degron pathway > N-terminal modification
Identifier: 19.2.1.2.1
Parent bin: Protein homeostasis > ubiquitin-proteasome system > N-degron pathways > Arg/N-degron pathway
Child terms with annotated genes: Protein homeostasis > ubiquitin-proteasome system > N-degron pathways > Arg/N-degron pathway > N-terminal modification > cysteine oxidase (PCO) (30); Protein homeostasis > ubiquitin-proteasome system > N-degron pathways > Arg/N-degron pathway > N-terminal modification > arginyl-tRNA-protein transferase (ATE) (2); Protein homeostasis > ubiquitin-proteasome system > N-degron pathways > Arg/N-degron pathway > N-terminal modification > Nt-glutamine amidase (NTAQ) (3); Protein homeostasis > ubiquitin-proteasome system > N-degron pathways > Arg/N-degron pathway > N-terminal modification > Nt-asparagine amidase (NTAN) (3)
